AMP biosynthesis via de novo pathway in Devosia chinhatensis

Class: Purine metabolism. Proteins placed by automatic annotation (unreviewed entries).

Sub-pathway: AMP from IMP
Step 1 of 2: adenylosuccinate synthase (EC 6.3.4.4). Genes: purA (VE26_12000, A0A0F5FFV2)
  IMP + L-aspartate + GTP = N(6)-(1,2-dicarboxyethyl)-AMP + GDP + phosphate + 2 H(+) [RHEA:15753]
Step 2 of 2: adenylosuccinate lyase (EC 4.3.2.2). Genes: VE26_08390 (A0A0F5FLR8)
  N(6)-(1,2-dicarboxyethyl)-AMP = fumarate + AMP [RHEA:16853]
  (2S)-2-[5-amino-1-(5-phospho-beta-D-ribosyl)imidazole-4-carboxamido]succinate = 5-amino-1-(5-phospho-beta-D-ribosyl)imidazole-4-carboxamide + fumarate [RHEA:23920]
